# Parm1
Organism: Mus musculus (translated from human by orthology)
Evidence: text mining, prediction, high-throughput screens or automatic expansion of pathway diagrams; not curated as such by hand
Identifier: Q923D3
Protein name: Prostate androgen-regulated mucin-like protein 1 homolog

Text-mined or predicted regulation:
- Transcription factors without a cited paper, each regulates transcription of Parm1: Ctcf, E2f4, Egr1, Esr1, Foxa1, Gata2, Tal1, Tfap2c, Tp53 [PAZAR, DoRothEA confidence D]; Rad21 [ENCODE-proximal]